Molybdopterin biosynthesis in Hyphomicrobium denitrificans 1NES1

Class: Cofactor biosynthesis. Proteins placed by automatic annotation (unreviewed entries).

Member: molybdopterin synthase (EC 2.8.1.12). Genes: HYPDE_28433 (N0B9Z4)
  2 [molybdopterin-synthase sulfur-carrier protein]-C-terminal-Gly-aminoethanethioate + cyclic pyranopterin phosphate + H2O = molybdopterin + 2 [molybdopterin-synthase sulfur-carrier protein]-C-terminal Gly-Gly + 2 H(+) [RHEA:26333]
Member: molybdopterin molybdotransferase (EC 2.10.1.1). Genes: HYPDE_31448 (N0B378)
  adenylyl-molybdopterin + molybdate = Mo-molybdopterin + AMP + H(+) [RHEA:35047]
Member: GTP 3',8-cyclase (EC 4.1.99.22). Genes: moaA (HYPDE_37523, N0BFE7)
  GTP + AH2 + S-adenosyl-L-methionine = (8S)-3',8-cyclo-7,8-dihydroguanosine 5'-triphosphate + 5'-deoxyadenosine + L-methionine + A + H(+) [RHEA:49576]
Member: cyclic pyranopterin monophosphate synthase (EC 4.6.1.17). Genes: moaC (HYPDE_31443, N0B4P1)
  (8S)-3',8-cyclo-7,8-dihydroguanosine 5'-triphosphate = cyclic pyranopterin phosphate + diphosphate [RHEA:49580]
Other members. Genes: HYPDE_37918 (N0BGI3)
